Organism: Butyricimonas virosa DSM 23226
Category: Metabolite Pathway / Metabolic
Propagated by homology from SMP0000992

Description:
The biosynthesis of threonine starts with L-aspartic acid being phosphorylated by an ATP driven Aspartate kinase resulting in an a release of an ADP and an L-aspartyl-4-phosphate. This compound interacts with a hydrogen ion through an NADPH driven aspartate semialdehyde dehydrogenase resulting in the release of a phosphate, an NADP and a L-aspartate-semialdehyde.The latter compound interacts with a hydrogen ion through a NADPH driven aspartate kinase / homoserine dehydrogenase resulting in the release of an NADP and a L-homoserine. L-homoserine is phosphorylated through an ATP driven homoserine kinase resulting in the release of an ADP, a hydrogen ion and a O-phosphohomoserine. The latter compound then interacts with a water molecule threonine synthase resulting in the release of a phosphate and an L-threonine.

Compounds and other labels in the diagram:
Adenosine diphosphate; Adenosine triphosphate; Aspartate; Hydrogen Ion; L-2,3-Dihydrodipicolinate; L-Aspartate-semialdehyde; L-Aspartic acid; L-Aspartyl-4-phosphate; L-Homoserine; L-Threonine; NADP; NADPH; O-Phosphohomoserine; Phosphate; Pyruvic acid; Water

Pathway: Secondary Metabolites: Threonine Biosynthesis from Aspartate (SMP0645132)